MapMan bin: Cellular respiration > oxidative phosphorylation > NADH dehydrogenase complex > non-core modules > beta subcomplex > component NDUFB11
Species: Avicennia marina
Database: MapMan bin assignment (PLAZA 5.0)
Identifier: 2.4.1.4.2.9
Parent bin: Cellular respiration > oxidative phosphorylation > NADH dehydrogenase complex > non-core modules > beta subcomplex

Genes assigned to this bin (1):
- MSTRG.6460
